EMBL GEMs Croceibacter atlanticus HTCC2559: Oxidative Phosphorylation
Organism: Croceibacter atlanticus HTCC2559
4 reactions and 9 genes.
The model file names no subsystems; reactions are grouped by the subsystem or pathway that their identifiers have in BiGG, VMH, KEGG or MetaCyc, so a group may be only a fragment of its pathway.

1. Glucose dehydrogenase (ubiquinone-8 as acceptor) (periplasm) (GLCDpp)
   Ubiquinone-8 [cytosol] + D-Glucose [periplasm] + H2O [periplasm] => Ubiquinol-8 [cytosol] + D-Gluconate [periplasm] + H+ [periplasm]
   Genes: CA2559_RS12160 [WP_013188205_1]

2. NADPH Quinone Reductase (Ubiquinone-8) (NADPHQR2)
   H+ + Nicotinamide adenine dinucleotide phosphate - reduced + Ubiquinone-8 => Nicotinamide adenine dinucleotide phosphate + Ubiquinol-8  (cytosol)
   Genes: CA2559_RS10070 [WP_013187779_1]

3. Thioredoxin reductase (NADPH) (TRDR), EC 1.8.1.9
   H+ + Nicotinamide adenine dinucleotide phosphate - reduced + Oxidized thioredoxin => Nicotinamide adenine dinucleotide phosphate + Reduced thioredoxin  (cytosol)
   Genes: CA2559_RS00750 [WP_013185920_1] or CA2559_RS01385 [WP_013186041_1] or CA2559_RS06245 [WP_013187006_1] or trxB [WP_013187990_1] or CA2559_RS11645 [WP_013188101_1] or CA2559_RS12315 [WP_013188236_1] or (CA2559_RS01385 [WP_013186041_1] and trxB [WP_013187990_1]) or (trxA [WP_013186755_1] and trxB [WP_013187990_1]) or (CA2559_RS06245 [WP_013187006_1] and trxB [WP_013187990_1])

4. Thiosulfate Dehydrogenase ubiquinone 8  periplasm (TSULDHpp3)
   Ubiquinol-8 [cytosol] + 2 H+ [periplasm] + Thiosulfate [periplasm] => 2 H+ [cytosol] + Ubiquinone-8 [cytosol] + Hydrogen sulfide [periplasm] + Sulfite [periplasm]

Genes: CA2559_RS12160, CA2559_RS10070, CA2559_RS00750, CA2559_RS01385, CA2559_RS06245, trxB, CA2559_RS11645, CA2559_RS12315, trxA